Carbohydrate-active enzymes of one genome, by CAZy family (locus or protein name [GenBank protein]).
Glycoside Hydrolases (GH) in 18 proteins; GlycosylTransferases (GT) in 28 proteins; Carbohydrate Esterases (CE) in 1 proteins; Carbohydrate-Binding Modules (CBM) in 4 proteins

GH1 (1): V6511_02120 [WWO75419.1]
GH2 (1): V6511_06295 [WWO74371.1]
GH3 (1): V6511_08335 [WWO74716.1]
GH4 (1): V6511_09100 [WWO74836.1]
GH13 (6): V6511_01650 [WWO75340.1]; V6511_08935 [WWO74810.1]; V6511_01660 [WWO75342.1]; V6511_08900 (fragment) [WWO74805.1]; V6511_08905 (fragment) [WWO74806.1]; V6511_09795 (TreC) [WWO74930.1]
GH25 (2): V6511_03245 [WWO75623.1]; V6511_00950 [WWO75216.1]
GH31+CBM32 (1): V6511_01705 [WWO75351.1]
GH32 (1): V6511_08880 [WWO74802.1]
GH65 (1): V6511_01670 [WWO75344.1]
GH73 (2): V6511_01895 [WWO75386.1]; V6511_02870 [WWO75552.1]
GT2 (6): V6511_01080 [WWO75237.1]; V6511_01590 [WWO75328.1]; V6511_09965 [WWO74960.1]; V6511_09675 [WWO74912.1]; V6511_08415 [WWO74728.1]; V6511_06460 [WWO74400.1]
GT4 (6): V6511_09160 [WWO74848.1]; V6511_09975 [WWO74962.1]; V6511_09670 [WWO74911.1]; V6511_09950 [WWO74958.1]; V6511_09155 [WWO74847.1]; V6511_02825 [WWO75545.1]
GT8 (2): V6511_01390 [WWO75290.1]; V6511_08690 [WWO74771.1]
GT14 (1): V6511_09700 [WWO74917.1]
GT26 (1): V6511_02820 [WWO75544.1]
GT28 (1): V6511_04200 (MurG) [WWO75792.1]
GT32 (1): V6511_02830 [WWO75546.1]
GT51 (2): V6511_05515 [WWO74238.1]; V6511_07910 [WWO74647.1]
GT111 (3): V6511_09940 [WWO74957.1]; V6511_09665 [WWO74910.1]; V6511_09690 [WWO74915.1]
GT113 (1): V6511_09655 (fragment) [WWO74908.1]
GT119 (1): V6511_04075 [WWO75767.1]
GT122 (1): V6511_09660 [WWO74909.1]
GT127 (1): V6511_09630 (fragment) [WWO74903.1]
GTnc (1): V6511_09980 [WWO74963.1]
CE9 (1): V6511_01710 (NagA) [WWO75352.1]
CBM34+GH13 (1): V6511_01665 [WWO75343.1]
CBM50 (1): V6511_04695 [WWO75877.1]
CBM50+CBM50 (1): V6511_01530 [WWO75316.1]

The entry described above is Lactobacillus delbrueckii subsp. lactis CKDB001.